N(7)-methylguanine-tRNA biosynthesis in Pseudoteredinibacter isoporae

Class: tRNA modification. Proteins placed by automatic annotation (unreviewed entries).

Member: tRNA (guanine(46)-N(7))-methyltransferase (EC 2.1.1.33). Genes: trmB (HNR48_000712, A0A7X0JQI0)
  guanosine(46) in tRNA + S-adenosyl-L-methionine = N(7)-methylguanosine(46) in tRNA + S-adenosyl-L-homocysteine [RHEA:42708]
